Carbohydrate metabolism > nucleotide sugar biosynthesis > GDP-L-fucose biosynthesis > de novo biosynthesis > GDP-D-mannose 4,6-dehydratase (MUR1)
Magnolia biondii, MapMan bin assignment (PLAZA 5.0)

Identifier: 3.13.2.1.1
Parent bin: Carbohydrate metabolism > nucleotide sugar biosynthesis > GDP-L-fucose biosynthesis > de novo biosynthesis

Genes assigned to this bin (1):
- MBI09_g43736_MAGBIO
